One subsystem of EMBL GEMs Helicobacter jaachi MIT 09 6949, a genome-scale metabolic model of Helicobacter jaachi MIT 09 6949: 8 reactions and 11 genes.
The model file names no subsystems; reactions are grouped by the subsystem or pathway that their identifiers have in BiGG, VMH, KEGG or MetaCyc, so a group may be only a fragment of its pathway.

- 2 H+ [cytosol] + 0.5 O2 [cytosol] + Ubiquinol-8 [cytosol] => H2O [cytosol] + Ubiquinone-8 [cytosol] + 2 H+ [extracellular space]. Cytochrome oxidase bd (ubiquinol-8: 2 protons), encoded by WP_034352560.1 and WP_034352563.1.
- 2 H+ [cytosol] + 0.5 O2 [cytosol] + Ubiquinol-8 [cytosol] => H2O [cytosol] + Ubiquinone-8 [cytosol] + 2 H+ [periplasm]. Cytochrome oxidase bd (ubiquinol-8: 2 protons) (periplasm), encoded by WP_034352560.1 and WP_034352563.1.
- Formate [cytosol] + 3 H+ [cytosol] + Ubiquinone-8 [cytosol] => CO2 [cytosol] + Ubiquinol-8 [cytosol] + 2 H+ [extracellular space]. Formate dehydrogenase (quinone-8: 2 protons) (EC 1.2.2.1), encoded by WP_081946244.1.
- L-Lactate + Ubiquinone-8 => Pyruvate + Ubiquinol-8 in the cytosol. L-Lactate dehydrogenase (ubiquinone) (EC 1.1.2.3), encoded by WP_034352251.1 and WP_034352252.1 and WP_034352255.1.
- L-Lactate + Menaquinone 8 => Menaquinol 8 + Pyruvate in the cytosol. L-Lactate dehydrogenase (menaquinone) (EC 1.1.2.3), encoded by WP_034352251.1 and WP_034352252.1 and WP_034352255.1.
- H+ + NADPH + Ubiquinone-8 => NADP+ + Ubiquinol-8 in the cytosol. NADPH Quinone Reductase (Ubiquinone-8), encoded by WP_052057969.1.
- H+ + NADPH + Oxidized thioredoxin => NADP+ + Reduced thioredoxin in the cytosol. Thioredoxin reductase (NADPH) (EC 1.8.1.9), encoded by WP_034352586.1 and WP_034354273.1 and WP_034355174.1 and WP_034355846.1.
- 2-Demethylmenaquinol 8 [cytosol] + 2 H+ [periplasm] + Thiosulfate [periplasm] => 2-Demethylmenaquinone 8 [cytosol] + 2 H+ [cytosol] + Hydrogen sulfide [periplasm] + Sulfite [periplasm]. Thiosulfate Dehydrogenase Demethylmenaquinol 8  periplasm, no gene assigned.

Genes: WP_034352560.1, WP_034352563.1, WP_081946244.1, WP_034352251.1, WP_034352252.1, WP_034352255.1, WP_052057969.1, WP_034352586.1, WP_034354273.1, WP_034355174.1, WP_034355846.1

Subsystem: Oxidative Phosphorylation